Organism: Panicum hallii
Source: MapMan bin assignment (PLAZA 5.0)

Genes assigned to this bin (1):
- Pahal.8G255800

MapMan bin: Carbohydrate metabolism > oligosaccharide metabolism > stachyose synthase
Identifier: 3.4.3
Parent bin: Carbohydrate metabolism > oligosaccharide metabolism
